MapMan bin: Protein biosynthesis > ribosome biogenesis > small ribosomal subunit (SSU) > SSU processome > pre-40S ribosomal subunit nuclear assembly > UtpB module > assembly factor (TOZ)
Species: Lolium perenne
Database: MapMan bin assignment (PLAZA 5.0)
Identifier: 17.1.3.2.1.3.4
Parent bin: Protein biosynthesis > ribosome biogenesis > small ribosomal subunit (SSU) > SSU processome > pre-40S ribosomal subunit nuclear assembly > UtpB module

Genes assigned to this bin (1):
- V3.Lp_chr2_0G20268
